# Cell cycle organisation > DNA replication > telomere replication > telomerase ribonucleoprotein complex

Organism: Oryza sativa Kitaake
Source: MapMan bin assignment (PLAZA 5.0)

Cell cycle organisation > DNA replication > telomere replication > telomerase ribonucleoprotein complex > reverse transcriptase protein component TERT (1):
OsKitaake12g101500

Cell cycle organisation > DNA replication > telomere replication > telomerase ribonucleoprotein complex > associated component POT (1):
- OsKitaake04g161000

Cell cycle organisation > DNA replication > telomere replication > telomerase ribonucleoprotein complex > associated TERT:POT-interacting component ARM (1):
OsKitaake02g342100

Identifier: 13.2.5.1
Parent bin: Cell cycle organisation > DNA replication > telomere replication
Child terms with annotated genes: Cell cycle organisation > DNA replication > telomere replication > telomerase ribonucleoprotein complex > reverse transcriptase protein component TERT (1); Cell cycle organisation > DNA replication > telomere replication > telomerase ribonucleoprotein complex > associated component POT (1); Cell cycle organisation > DNA replication > telomere replication > telomerase ribonucleoprotein complex > associated TERT:POT-interacting component ARM (1)
